Human immunodeficiency virus 1 infection - Aotus nancymaae (Ma's night monkey)
KEGG pathway anan05170
Organism: Aotus nancymaae (Ma's night monkey) (Eukaryotes > Animals > Mammals > Primates)
Genes are placed on KEGG's reference pathway by orthology. The organism may not use every step.
Class: Human Diseases > Infectious disease: viral

Human immunodeficiency virus type 1 (HIV-1) , the causative agent of AIDS (acquired immunodeficiency syndrome), is a lentivirus belonging to the Retroviridae family. The primary cell surface receptor for HIV-1, the CD4 protein, and the co-receptor for HIV-1, either CCR5 or CXCR4, are found on macrophages and T lymphocytes. At the earliest step, sequential binding of virus envelope (Env) glycoprotein gp120 to CD4 and the co-receptor CCR5 or CXCR4 facilitates HIV-1 entry and has the potential to trigger critical signaling that may favor viral replication. At advanced stages of the disease, HIV-1 infection results in dramatic induction of T-cell (CD4+ T and CD8+ T cell) apoptosis both in infected and uninfected bystander T cells, a hallmark of HIV-1 pathogenesis. On the contrary, macrophages are resistant to the cytopathic effect of HIV-1 and produce virus for longer periods of time.

Interactions and regulation (reference wiring, genes placed by orthology):
* Key: -> activation, -| inhibition, => induced expression, =| repressed expression, --- binding, -+- dissociation, ..> indirect effect, -/- lost interaction, ... state change.
* BTRC group (BTRC, FBXW11, SKP1, CUL1, RBX1, 105708035 [SKP1], 105719089 [SKP1], 105716995 [RBX1]) -| CD4 (ubiquitination)
* CXCR4 -> GNAI1 group (GNAI1, GNAI2, GNAI3, GNAO1); GNA11/105725245 [GNAQ]; GNB1 group (GNB1, GNB2, GNB5, GNG3, GNG4, GNG5, GNG8, GNG10, GNG11, GNG12, GNG13, GNGT1, GNGT2, 110567674 [GNG5], 105712010 [GNG10])
* CXCR4 -> TNF (indirect effect)
* GNAI1 group -> PIK3CB group (PIK3CB, PIK3CA, PIK3CD, PIK3R3, PIK3R2, PIK3R1)
* PIK3CB group -> PTK2; HRAS group (HRAS, KRAS, NRAS, 105730743 [NRAS])
* PIK3CB group -> Phosphatidylinositol-3,4,5-trisphosphate
* Phosphatidylinositol-3,4,5-trisphosphate -> AKT3/AKT2/AKT1
* AKT3/AKT2/AKT1 -| BAD (phosphorylation)
* AKT3/AKT2/AKT1 -> MTOR; NFKB1/RELA (indirect effect)
* MTOR -> RPS6KB1/RPS6KB2/105707993 [RPS6KB] (phosphorylation)
* NFKB1/RELA -> FOS/JUN (indirect effect)
* PTK2 -> PTK2B
* PTK2B --- PXN; CRK/CRKL
* HRAS group -> RAF1
* RAF1 -> MAP2K1/MAP2K2 (phosphorylation)
* MAP2K1/MAP2K2 -> MAPK3/MAPK1 (phosphorylation)
* GNA11/105725245 [GNAQ] -> PLCG1/PLCG2
* PLCG1/PLCG2 -> D-myo-Inositol 1,4,5-trisphosphate; Diacylglycerol
* Diacylglycerol -> PRKCA/PRKCB/PRKCG (indirect effect)
* D-myo-Inositol 1,4,5-trisphosphate -> ITPR1/ITPR2/ITPR3
* TNF -> TNFRSF1B
* TNFRSF1B -| BCL2L1 (indirect effect)
* GNB1 group -> RAC1/RAC2/RAC3
* RAC1/RAC2/RAC3 -> PAK1 group (PAK1, PAK2, PAK3, PAK5, PAK6)
* PAK1 group -> LIMK1/LIMK2
* LIMK1/LIMK2 -> CFL1 group (CFL1, CFL2, 105709929 [CFL], 105723940 [CFL])
* CCR5 -> GNAI1 group; GNA11/105725245 [GNAQ]; GNB1 group
* CCR5 -> TNF (indirect effect)
* Calcium cation -> CALML3 group (CALML3, CALML5, CALM3, CALML4, CALM1, CALML6, CALM2); PRKCA/PRKCB/PRKCG
* CALML3 group --- PPP3CC group (PPP3CC, PPP3CA, PPP3CB, PPP3R2, PPP3R1)
* PPP3CC group -> NFATC1 group (NFATC1, NFATC2, NFATC3, NFATC4) (dephosphorylation)
* TLR2 -> MYD88
* MYD88 -> the complex of IRAK1 + IRAK4
* the complex of IRAK1 + IRAK4 -> TRAF6
* TRAF6 -> the complex of MAP3K7 + TAB1 + TAB2
* the complex of MAP3K7 + TAB1 + TAB2 -> CHUK/IKBKB/IKBKG
* the complex of MAP3K7 + TAB1 + TAB2 -> MAPK3/MAPK1; MAPK11 group (MAPK11, MAPK12, MAPK13, MAPK14); MAPK10/MAPK8/MAPK9 (indirect effect)
* MAPK11 group -> FOS/JUN
* FOS/JUN => TNF
* TLR4 -> MYD88
* NFKB1/RELA => IFNA21/105715626 [IFNA]; IFNB1; TNF
* CGAS -> Cyclic GMP-AMP
* Cyclic GMP-AMP -> STING1
* STING1 -> TBK1
* TBK1 -> IRF3 (phosphorylation)
* IRF3 => IFNA21/105715626 [IFNA]; IFNB1; APOBEC3C group (APOBEC3C, APOBEC3A, APOBEC3G, APOBEC3H, 105721753 [APOBEC3], 105721803 [APOBEC3], 105726431 [APOBEC3]); SAMHD1; BST2
* TNF -> TNFRSF1A
* TNFRSF1A -> the complex of RIPK1 + TRADD + TRAF5; the complex of FADD + TRADD
* the complex of FADD + TRADD -> CASP8
* CASP8 -> CASP3; BID
* BID -> BAX; BAK1
* BAK1 -> 105708290 [CYC] group (105708290 [CYC], 105717753 [CYC], 105718311 [CYC], 105726165 [CYC], 105727063 [CYC], 105732154 [CYC], 135270409 [CYC], 135271980 [CYC])
* 105708290 [CYC] group -> CASP9
* CASP9 -> CASP3
* BAX -> 105708290 [CYC] group
* the complex of RIPK1 + TRADD + TRAF5 + TRAF2 -> CHUK/IKBKB/IKBKG; MAP2K3/MAP2K6; MAP2K7
* MAP2K7 -> MAPK10/MAPK8/MAPK9 (phosphorylation)
* MAPK10/MAPK8/MAPK9 -> FOS/JUN
* MAP2K3/MAP2K6 -> MAPK11 group (phosphorylation)
* FASLG -> FAS
* FAS -> the complex of FADD + TRADD
* BAD -| BCL2
* BCL2 -| BAX; BAK1
* the complex of CUL4A/CUL4B/110568371 [CUL4] + DDB1 + DCAF1 -> ATM/ATR (indirect effect)
* ATM/ATR -> CHEK1 (phosphorylation)
* CHEK1 -> WEE2/WEE1 (phosphorylation)
* CHEK1 -| CDC25C (phosphorylation)
* TCRBV group (TCRBV, CD247, 105713691 [TRBV], 105729557 [CD3E], 105729555 [CD3G], 105729556 [CD3D]) -| FASLG (indirect effect)
* the complex of TAP1/TAP2 + TAPBP --- the complex of PDIA3/105729239 [PDIA3] + CALR
* the complex of PDIA3/105729239 [PDIA3] + CALR --- 105705756 [MHC1] group (105705756 [MHC1], 105711154 [MHC1], 105728054 [MHC1], 105728055 [MHC1], 105728059 [MHC1], 135276619 [MHC1])
* 105705756 [MHC1] group --- B2M
* 105705756 [MHC1] group ... 105705756 [MHC1] group
* 105705756 [MHC1] group --- AP1B1 group (AP1B1, AP1G1, AP1G2, AP1M2, AP1M1, AP1S2, AP1S1, AP1S3, 105713792 [AP1B1], 105723670 [AP1S3])
* the complex of ELOB group (ELOB, 105712610 [ELOB], 105734228 [ELOB], 135269070 [ELOB], 135275282 [ELOB]) + CUL5 + 105714378 [ELOC] + RNF7/105722946 [RBX2] -> APOBEC3C group (ubiquitination)

Genes:
* PIK3CB (105716473): phosphatidylinositol 4,5-bisphosphate 3-kinase catalytic subunit beta isoform isoform X1 [K00922; EC 2.7.1.153]
* PIK3CA (105730820): phosphatidylinositol 4,5-bisphosphate 3-kinase catalytic subunit alpha isoform isoform X1 [K00922; EC 2.7.1.153]
* PIK3CD (105731758): phosphatidylinositol 4,5-bisphosphate 3-kinase catalytic subunit delta isoform isoform X1 [K00922; EC 2.7.1.153]
* PLCG1 (105719128): 1-phosphatidylinositol 4,5-bisphosphate phosphodiesterase gamma-1 [K01116; EC 3.1.4.11]
* BAD (105724476): Bcl-2-antagonist of cell death [K02158]
* BAX (105724093): (RefSeq) apoptosis regulator BAX isoform X1 [K02159]
* BCL2 (105712961): apoptosis regulator Bcl-2 [K02161]
* CALML3 (105710857): calmodulin-like protein 3 [K02183]
* CALML5 (105710863): calmodulin-like protein 5 [K02183]
* CALM3 (105713083): calmodulin-3 [K02183]
* CALML4 (105716601): LOW QUALITY PROTEIN: calmodulin-like protein 4 [K02183]
* CALM1 (105717755): calmodulin-1 [K02183]
* CALML6 (105727773): calmodulin-like protein 6 isoform X1 [K02183]
* CALM2 (105731825): calmodulin-2 [K02183]
* CASP3 (105731015): caspase 3 [K02187; EC 3.4.22.56]
* CHEK1 (105717868): serine/threonine-protein kinase CHEK1 [K02216; EC 2.7.11.1]
* FADD (105717652): FAS-associated death domain protein [K02373]
* NFKB1 (105706284): nuclear factor NF-kappa-B p105 subunit [K02580]
* PIK3R3 (105705018): phosphatidylinositol 3-kinase regulatory subunit gamma isoform X1 [K02649]
* PIK3R2 (105711016): phosphatidylinositol 3-kinase regulatory subunit beta isoform X1 [K02649]
* PIK3R1 (105723946): phosphatidylinositol 3-kinase regulatory subunit alpha isoform X1 [K02649]
* PRKCA (105718208): protein kinase C alpha type isoform X3 [K02677; EC 2.7.11.13]
* HRAS (105719851): (RefSeq) GTPase HRas [K02833]
* RIPK1 (105708733): receptor-interacting serine/threonine-protein kinase 1 [K02861; EC 2.7.11.1]
* 105708035: S-phase kinase-associated protein 1-like [K03094]
* SKP1 (105708920): (RefSeq) S-phase kinase-associated protein 1 [K03094]
* 105719089: S-phase kinase-associated protein 1-like [K03094]
* TNF (105706401): tumor necrosis factor superfamily, member 2 [K03156]
* TNFRSF1A (105719741): tumor necrosis factor receptor superfamily member 1A [K03158]
* TRADD (105728007): tumor necrosis factor receptor type 1-associated DEATH domain protein [K03171]
* TRAF2 (105712159): TNF receptor-associated factor 2 [K03173; EC 2.3.2.27]
* TRAF6 (105717285): (RefSeq) TNF receptor-associated factor 6 isoform X1 [K03175; EC 2.3.2.27]
* CUL1 (105711161): cullin 1 [K03347]
* BTRC (105708217): F-box and WD-40 domain protein 1/11 [K03362]
* FBXW11 (105723234): F-box and WD-40 domain protein 1/11 [K03362]
* 105716995: E3 ubiquitin-protein ligase RBX1 [K03868; EC 2.3.2.32]
* RBX1 (105721831): E3 ubiquitin-protein ligase RBX1 [K03868; EC 2.3.2.32]
* 105714378: elongin-C-like [K03872]
* ELOB (105709768): elongin-B [K03873]
* 105712610: elongin-B-like [K03873]
* 105734228: elongin-B [K03873]
* 135269070: elongin-B-like [K03873]
* 135275282: elongin-B-like [K03873]
* CCR5 (105729845): C-C chemokine receptor type 5 [K04180]
* CXCR4 (105734040): C-X-C chemokine receptor type 4 [K04189]
* GNG12 (105710373): guanine nucleotide-binding protein G(I)/G(S)/G(O) subunit gamma-12 [K04347]
* PPP3CC (105705353): serine/threonine-protein phosphatase 2B catalytic subunit [K04348; EC 3.1.3.16]
* PPP3CA (105706267): serine/threonine-protein phosphatase 2B catalytic subunit [K04348; EC 3.1.3.16]
* PPP3CB (105722614): serine/threonine-protein phosphatase 2B catalytic subunit [K04348; EC 3.1.3.16]
* RAF1 (105730825): RAF proto-oncogene serine/threonine-protein kinase [K04366; EC 2.7.11.1]
* MAP2K1 (105718717): mitogen-activated protein kinase kinase 1 [K04368; EC 2.7.12.2]
* MAP2K2 (105706136): mitogen-activated protein kinase kinase 2 [K04369; EC 2.7.12.2]
* MAPK3 (105725499): mitogen-activated protein kinase 1/3 [K04371; EC 2.7.11.24]
* MAPK1 (105726903): mitogen-activated protein kinase 1/3 [K04371; EC 2.7.11.24]
* FOS (105707245): (RefSeq) protein c-Fos [K04379]
* FASLG (105711795): tumor necrosis factor ligand superfamily member 6 [K04389]
* FAS (105718909): tumor necrosis factor receptor superfamily member 6 [K04390]
* RAC1 (105719418): (RefSeq) ras-related C3 botulinum toxin substrate 1 isoform X1 [K04392]
* CASP8 (105712654): caspase 8 [K04398; EC 3.4.22.61]
* CASP9 (105708378): caspase 9 [K04399; EC 3.4.22.62]
* TAB1 (105721807): TAK1-binding protein 1 [K04403]
* TAB2 (105717345): TAK1-binding protein 2 [K04404]
* PAK1 (105728987): (RefSeq) serine/threonine-protein kinase PAK 1 [K04409; EC 2.7.11.1]
* PAK2 (105705231): p21-activated kinase 2 [K04410; EC 2.7.11.1]
* MAP3K7 (105711483): mitogen-activated protein kinase kinase kinase 7 [K04427; EC 2.7.11.25]
* MAP2K7 (105706127): mitogen-activated protein kinase kinase 7 [K04431; EC 2.7.12.2]
* MAP2K3 (105723626): dual specificity mitogen-activated protein kinase kinase 3 isoform X1 [K04432; EC 2.7.12.2]
* MAP2K6 (105718182): dual specificity mitogen-activated protein kinase kinase 6 isoform X1 [K04433; EC 2.7.12.2]
* CRK (105714391): C-crk adapter molecule crk [K04438]
* CRKL (105726923): C-crk adapter molecule crk [K04438]
* MAPK10 (105707006): mitogen-activated protein kinase 10 isoform X1 [K04440; EC 2.7.11.24]
* MAPK8 (105709180): mitogen-activated protein kinase 8 isoform X1 [K04440; EC 2.7.11.24]
* MAPK9 (105716715): mitogen-activated protein kinase 9 isoform X1 [K04440; EC 2.7.11.24]
* MAPK11 (105704856): mitogen-activated protein kinase 11 [K04441; EC 2.7.11.24]
* MAPK12 (105704869): mitogen-activated protein kinase 12 [K04441; EC 2.7.11.24]
* MAPK13 (105723486): mitogen-activated protein kinase 13 isoform X1 [K04441; EC 2.7.11.24]
* MAPK14 (105723513): mitogen-activated protein kinase 14 isoform X1 [K04441; EC 2.7.11.24]
* NFATC1 (105731635): nuclear factor of activated T-cells, cytoplasmic 1 [K04446]
* JUN (105710356): transcription factor AP-1 [K04448]
* AKT3 (105711102): RAC serine/threonine-protein kinase [K04456; EC 2.7.11.1]
* AKT2 (105723415): RAC serine/threonine-protein kinase [K04456; EC 2.7.11.1]
* AKT1 (105730139): RAC serine/threonine-protein kinase [K04456; EC 2.7.11.1]
* CHUK (105708229): inhibitor of nuclear factor kappa-B kinase subunit alpha [K04467; EC 2.7.11.10]
* GNAO1 (105714057): guanine nucleotide-binding protein G(o) subunit alpha [K04534]
* GNB1 (105727783): guanine nucleotide-binding protein G(I)/G(S)/G(T) subunit beta-1 [K04536]
* GNB2 (105732582): guanine nucleotide-binding protein G(I)/G(S)/G(T) subunit beta-2 [K04537]
* GNB5 (105710008): guanine nucleotide-binding protein subunit beta-5 [K04539]
* GNG3 (105718654): guanine nucleotide-binding protein G(I)/G(S)/G(O) subunit gamma-3 [K04540]
* GNG4 (105722390): guanine nucleotide-binding protein G(I)/G(S)/G(O) subunit gamma-4 [K04541]
* GNG5 (105710285): guanine nucleotide-binding protein G(I)/G(S)/G(O) subunit gamma-5 [K04542]
* 110567674: guanine nucleotide-binding protein G(I)/G(S)/G(O) subunit gamma-5-like [K04542]
* GNG8 (110567822): guanine nucleotide-binding protein G(I)/G(S)/G(O) subunit gamma-8 [K04544]
* 105712010: guanine nucleotide-binding protein G(I)/G(S)/G(O) subunit gamma-10 [K04545]
* GNG10 (110568560): guanine nucleotide-binding protein G(I)/G(S)/G(O) subunit gamma-10 [K04545]
* GNG11 (105716208): guanine nucleotide-binding protein G(I)/G(S)/G(O) subunit gamma-11 [K04546]
* GNG13 (110569179): guanine nucleotide-binding protein G(I)/G(S)/G(O) subunit gamma-13 [K04547]
* GNGT1 (105716209): guanine nucleotide-binding protein G(T) subunit gamma-T1 [K04548]
* GNGT2 (105716951): guanine nucleotide-binding protein G(I)/G(S)/G(O) subunit gamma-T2 [K04549]
* BCL2L1 (105719260): (RefSeq) bcl-2-like protein 1 isoform X1 [K04570]
* GNAI1 (105726943): guanine nucleotide-binding protein G(i) subunit alpha [K04630]
* GNAI2 (105727720): guanine nucleotide-binding protein G(i) subunit alpha [K04630]
* GNAI3 (105727858): guanine nucleotide-binding protein G(i) subunit alpha [K04630]
* 105725245: guanine nucleotide-binding protein G(q) subunit alpha [K04634]
* GNA11 (105706181): guanine nucleotide-binding protein subunit alpha-11 [K04635]
* 105707993: ribosomal protein S6 kinase beta [K04688; EC 2.7.11.1]
* RPS6KB1 (105712459): ribosomal protein S6 kinase beta [K04688; EC 2.7.11.1]
* RPS6KB2 (105717614): ribosomal protein S6 kinase beta [K04688; EC 2.7.11.1]
* BID (105718509): BH3 interacting domain death agonist [K04726]
* ATM (105732487): serine-protein kinase ATM [K04728; EC 2.7.11.1]
* MYD88 (105719553): myeloid differentiation primary response protein MyD88 [K04729]
* IRAK1 (105707114): interleukin-1 receptor-associated kinase 1 [K04730; EC 2.7.11.1]
* IRAK4 (105721850): interleukin-1 receptor-associated kinase 4 [K04733; EC 2.7.11.1]
* NFKBIA (105728554): (RefSeq) NF-kappa-B inhibitor alpha [K04734]
* RELA (105724416): transcription factor p65 [K04735]
* ITPR1 (105730754): inositol 1,4,5-trisphosphate receptor type 1 [K04958]
* ITPR2 (105720568): inositol 1,4,5-trisphosphate receptor type 2 isoform X1 [K04959]
* ITPR3 (105723551): inositol 1,4,5-trisphosphate receptor type 3 [K04960]
* TNFRSF1B (105731801): tumor necrosis factor receptor superfamily member 1B [K05141]
* TBK1 (105711973): (RefSeq) serine/threonine-protein kinase TBK1 isoform X1 [K05410; EC 2.7.11.10]
* IRF3 (105723007): (RefSeq) interferon regulatory factor 3 isoform X1 [K05411]
* IFNA21 (105715624): interferon alpha-21 [K05414]
* 105715626: interferon alpha-8-like [K05414]
* IFNB1 (105715622): interferon beta [K05415]
* TAP1 (105704652): (RefSeq) antigen peptide transporter 1 isoform X2 [K05653; EC 7.4.2.14]
* TAP2 (105704656): (RefSeq) LOW QUALITY PROTEIN: antigen peptide transporter 2 [K05654; EC 7.4.2.14]
* PTK2 (105723282): focal adhesion kinase 1 [K05725; EC 2.7.10.2]
* PAK3 (105716881): p21-activated kinase 3 [K05733; EC 2.7.11.1]
* PAK6 (105724147): p21-activated kinase 6 [K05735; EC 2.7.11.1]
* PAK5 (105719373): p21-activated kinase 5 [K05736; EC 2.7.11.1]
* LIMK1 (105714916): LIM domain kinase 1 [K05743; EC 2.7.11.1]
* LIMK2 (105730266): LIM domain kinase 2 [K05744; EC 2.7.11.1]
* PXN (105728551): paxillin [K05760]
* 105709929: cofilin-1-like [K05765]
* 105723940: cofilin-1-like [K05765]
* CFL1 (105724409): (RefSeq) cofilin-1 isoform X2 [K05765]
* CFL2 (105728450): (RefSeq) cofilin-2 isoform X1 [K05765]
* PLCG2 (105726497): 1-phosphatidylinositol 4,5-bisphosphate phosphodiesterase gamma-2 [K05859; EC 3.1.4.11]
* CDC25C (105733958): M-phase inducer phosphatase 3 [K05867; EC 3.1.3.48]
* CCNB1 (105723832): G2/mitotic-specific cyclin-B1 [K05868]
* PTK2B (105705327): focal adhesion kinase 2 [K05871; EC 2.7.10.2]
* PPP3R2 (105727320): serine/threonine-protein phosphatase 2B regulatory subunit [K06268]
* PPP3R1 (105733274): serine/threonine-protein phosphatase 2B regulatory subunit [K06268]
* 105729556: T-cell surface glycoprotein CD3 delta chain [K06450]
* 105729557: T-cell surface glycoprotein CD3 epsilon chain [K06451]
* 105729555: T-cell surface glycoprotein CD3 gamma chain [K06452]
* CD247 (105711635): CD3Z antigen, zeta polypeptide [K06453]
* CD4 (105731187): T-cell surface glycoprotein CD4 [K06454]
* WEE2 (105713715): wee1-like protein kinase [K06632; EC 2.7.11.1]
* WEE1 (105720273): wee1-like protein kinase [K06632; EC 2.7.11.1]
* ATR (105706527): serine/threonine-protein kinase ATR [K06640; EC 2.7.11.1]
* BST2 (105711059): bone marrow stromal cell antigen 2 [K06731]
* 105705756: mamu class I histocompatibility antigen, alpha chain F-like [K06751]
* 105711154: saoe class I histocompatibility antigen, A alpha chain-like isoform X3 [K06751]
* 105728054: class I histocompatibility antigen, Gogo-B*0102 alpha chain-like [K06751]
* 105728055: class I histocompatibility antigen, Gogo-B*0101 alpha chain-like [K06751]
* 105728059: HLA class I histocompatibility antigen, B alpha chain-like isoform X1 [K06751]
* 135276619: class I histocompatibility antigen, Gogo-C*0202 alpha chain-like isoform X1 [K06751]
* MTOR (105731780): (RefSeq) serine/threonine-protein kinase mTOR [K07203; EC 2.7.11.1]
* IKBKB (105733545): inhibitor of nuclear factor kappa-B kinase subunit beta [K07209; EC 2.7.11.10]
* IKBKG (105727270): inhibitor of nuclear factor kappa-B kinase subunit gamma [K07210]
* KRAS (105720562): (RefSeq) GTPase KRas isoform X1 [K07827]
* NRAS (105727008): (RefSeq) GTPase NRas isoform X1 [K07828]
* 105730743: GTPase HRas-like [K07828]
* RAC2 (105733767): Ras-related C3 botulinum toxin substrate 2 [K07860]
* RAC3 (105717512): Ras-related C3 botulinum toxin substrate 3 [K07861]
* B2M (105710084): beta-2-microglobulin [K08055]
* PDIA3 (105709978): (RefSeq) protein disulfide-isomerase A3 [K08056; EC 5.3.4.1]
* 105729239: LOW QUALITY PROTEIN: protein disulfide-isomerase A3-like [K08056; EC 5.3.4.1]
* CALR (105705923): calreticulin [K08057]
* TAPBP (105723565): TAP binding protein (tapasin) [K08058]
* 105708290: cytochrome c, somatic-like [K08738]
* 105717753: cytochrome c [K08738]
* 105718311: cytochrome c, somatic-like [K08738]
* 105726165: cytochrome c-like [K08738]
* 105727063: cytochrome c, somatic-like [K08738]
* 105732154: cytochrome c-like [K08738]
* 135270409: cytochrome c-like [K08738]
* 135271980: cytochrome c [K08738]
* TRAF5 (105721902): TNF receptor-associated factor 5 [K09849]
* TLR2 (105714556): (RefSeq) toll-like receptor 2 [K10159]
* TLR4 (105731135): (RefSeq) toll-like receptor 4 isoform X1 [K10160]
* CUL4A (105729781): cullin 4 [K10609]
* CUL4B (105733220): cullin 4 [K10609]
* 110568371: cullin 4 [K10609]
* DDB1 (105718610): DNA damage-binding protein 1 [K10610]
* RNF7 (105706613): RING-box protein 2 [K10611]
* 105722946: RING-box protein 2 [K10611]
* CUL5 (105732494): cullin 5 [K10612]
* TCRBV (105713675): T-cell receptor beta chain V region [K10785]
* 105713691: T-cell receptor beta chain V region [K10785]
* DCAF1 (105722852): DDB1- and CUL4-associated factor 1 [K11789; EC 2.7.11.1]
* AP1G1 (105706739): (RefSeq) AP-1 complex subunit gamma-1 [K12391]
* AP1G2 (105727422): (RefSeq) AP-1 complex subunit gamma-like 2 isoform X1 [K12391]
* 105713792: LOW QUALITY PROTEIN: AP-1 complex subunit beta-1-like [K12392]
* AP1B1 (105725750): (RefSeq) AP-1 complex subunit beta-1 [K12392]
* AP1M2 (105705787): (RefSeq) AP-1 complex subunit mu-2 isoform X1 [K12393]
* AP1M1 (105729208): (RefSeq) AP-1 complex subunit mu-1 isoform X2 [K12393]
* AP1S2 (105704996): (RefSeq) AP-1 complex subunit sigma-2 isoform X1 [K12394]
* AP1S1 (105714873): (RefSeq) AP-1 complex subunit sigma-1A [K12394]
* AP1S3 (105712714): (RefSeq) AP-1 complex subunit sigma-3 [K12395]
* 105723670: AP-1 complex subunit sigma-3 [K12395]
* STING1 (105731315): (RefSeq) stimulator of interferon genes protein isoform X1 [K12654]
* BAK1 (105723556): (RefSeq) bcl-2 homologous antagonist\/killer [K14021]
* NFATC2 (105727522): nuclear factor of activated T-cells, cytoplasmic 2 [K17332]
* NFATC3 (105706783): nuclear factor of activated T-cells, cytoplasmic 3 [K17333]
* NFATC4 (105727884): nuclear factor of activated T-cells, cytoplasmic 4 [K17334]
* CGAS (105730504): cyclic GMP-AMP synthase [K17834; EC 2.7.7.86]
* APOBEC3C (105721752): C->U-editing enzyme APOBEC3 [K18750; EC 3.5.4.-]
* 105721753: C->U-editing enzyme APOBEC3 [K18750; EC 3.5.4.-]
* APOBEC3A (105721799): C->U-editing enzyme APOBEC3 [K18750; EC 3.5.4.-]
* APOBEC3G (105721800): C->U-editing enzyme APOBEC3 [K18750; EC 3.5.4.-]
* APOBEC3H (105721801): C->U-editing enzyme APOBEC3 [K18750; EC 3.5.4.-]
* 105721803: C->U-editing enzyme APOBEC3 [K18750; EC 3.5.4.-]
* 105726431: C->U-editing enzyme APOBEC3 [K18750; EC 3.5.4.-]
* PRKCB (105725611): protein kinase C beta type isoform X1 [K19662; EC 2.7.11.13]
* PRKCG (105732524): protein kinase C gamma type isoform X1 [K19663; EC 2.7.11.13]
* CCNB2 (105710671): G2/mitotic-specific cyclin-B2 [K21770]
* CCNB3 (105730444): G2/mitotic-specific cyclin-B3 [K21771]
* SAMHD1 (105719160): deoxynucleoside triphosphate triphosphohydrolase SAMHD1 [K22544; EC 3.1.5.-]
* TAPBPL (105731198): tapasin-related protein [K28445]
